EMBL GEMs Brevibacillus panacihumi W25: Fatty Acid Degradation
Organism: Brevibacillus panacihumi W25
3 reactions and 9 genes.
The model file names no subsystems; reactions are grouped by the subsystem or pathway that their identifiers have in BiGG, VMH, KEGG or MetaCyc, so a group may be only a fragment of its pathway.

1. Acyl-CoA dehydrogenase (butanoyl-CoA) (ACOAD1), EC 1.3.99.2
   Crotonoyl-CoA + H+ + Nicotinamide adenine dinucleotide - reduced → Butanoyl-CoA + Nicotinamide adenine dinucleotide  (cytosol)
   Genes: WP_023554761.1 or WP_023555158.1 or WP_023555159.1 or WP_023556826.1 or WP_023558378.1

2. Acyl-CoA dehydrogenase (hexanoyl-CoA) (ACOAD2), EC 1.3.1.44
   H+ + Trans-Hex-2-enoyl-CoA + Nicotinamide adenine dinucleotide - reduced → Hexanoyl-CoA (n-C6:0CoA) + Nicotinamide adenine dinucleotide  (cytosol)
   Genes: WP_023555158.1 or WP_023555159.1

3. Fatty acid  CoA ligase  tetradecanoate (FACOAL140)
   ATP + Coenzyme A + Tetradecanoate (n-C14:0) → AMP + Diphosphate + Tetradecanoyl-CoA (n-C14:0CoA)  (cytosol)
   Genes: WP_023554205.1 or WP_023554362.1 or WP_023555111.1 or WP_023556032.1

Genes: WP_023554761.1, WP_023555158.1, WP_023555159.1, WP_023556826.1, WP_023558378.1, WP_023554205.1, WP_023554362.1, WP_023555111.1, WP_023556032.1